A KEGG organism pathway
Organism: Chromobacterium paludis (Prokaryotes > Bacteria > Betaproteobacteria > Chromobacterium)
Genes are placed on KEGG's reference pathway by orthology. The organism may not use every step.

Genes
  FYK34_14585: M15 family metallopeptidase [K08641; EC 3.4.13.22]
  ddlA (FYK34_06295): D-alanine--D-alanine ligase [K01921; EC 6.3.2.4]
  FYK34_18580: D-alanine--D-alanine ligase [K01921; EC 6.3.2.4]
  alr (FYK34_04735): alanine racemase [K01775; EC 5.1.1.1]
  alr (FYK34_13740): alanine racemase [K01775; EC 5.1.1.1]
  FYK34_18550: UDP-N-acetylmuramoyl-tripeptide--D-alanyl-D-alanine ligase [K01929; EC 6.3.2.10]
  FYK34_18555: phospho-N-acetylmuramoyl-pentapeptide-transferase [K01000; EC 2.7.8.13]
  murG (FYK34_18570): undecaprenyldiphospho-muramoylpentapeptide beta-N-acetylglucosaminyltransferase [K02563; EC 2.4.1.227]

Name of this pathway: Vancomycin resistance - Chromobacterium paludis
KEGG pathway chrm01502
Class: Human Diseases > Drug resistance: antimicrobial
